Organism: Geobacter anodireducens. Proteins placed by automatic annotation (unreviewed entries).

Sub-pathway: L-tryptophan from chorismate
Step 1 of 5: anthranilate synthase (EC 4.1.3.27). Genes: trpE (SE37_03290, A0A0C1QTZ8)
  chorismate + L-glutamine = anthranilate + pyruvate + L-glutamate + H(+) [RHEA:21732]
Step 2 of 5: anthranilate phosphoribosyltransferase (EC 2.4.2.18). Genes: trpD (SE37_03310, A0A0C1TLH4)
  N-(5-phospho-beta-D-ribosyl)anthranilate + diphosphate = 5-phospho-alpha-D-ribose 1-diphosphate + anthranilate [RHEA:11768]
Step 3 of 5: phosphoribosylanthranilate isomerase (EC 5.3.1.24). Genes: trpF (SE37_03325, A0A0C1QM64)
  N-(5-phospho-beta-D-ribosyl)anthranilate = 1-(2-carboxyphenylamino)-1-deoxy-D-ribulose 5-phosphate [RHEA:21540]
Step 4 of 5: indole-3-glycerol-phosphate synthase (EC 4.1.1.48). Genes: trpC (SE37_03315, A0A0C1U1M9)
  1-(2-carboxyphenylamino)-1-deoxy-D-ribulose 5-phosphate + H(+) = (1S,2R)-1-C-(indol-3-yl)glycerol 3-phosphate + CO2 + H2O [RHEA:23476]
Step 5 of 5: tryptophan synthase (EC 4.2.1.20). Genes: trpB (SE37_03320, A0A0C1QU00), trpA (SE37_03355, A0A0C1QU05), trpB (SE37_03335, A0A0C1TR30)
  (1S,2R)-1-C-(indol-3-yl)glycerol 3-phosphate + L-serine = D-glyceraldehyde 3-phosphate + L-tryptophan + H2O [RHEA:10532]

Pathway: L-tryptophan biosynthesis (amino-acid biosynthesis) in Geobacter anodireducens.
